Methionine Metabolism in Loktanella salsilacus DSM 16199
Subsystem of EMBL GEMs Loktanella salsilacus DSM 16199, a genome-scale metabolic model of Loktanella salsilacus DSM 16199. It holds 15 reactions and 15 genes.
The model file names no subsystems; reactions are grouped by the subsystem or pathway that their identifiers have in BiGG, VMH, KEGG or MetaCyc, so a group may be only a fragment of its pathway.

- L-Cystathionine + H2O → L-Homocysteine + Ammonium + Pyruvate in the cytosol. Cystathionine b-lyase (EC 4.4.1.8), encoded by WP_090190977.1 or KBW81_RS08165 [WP_090191203_1].
- S-Adenosyl-L-homocysteine + H2O ⇌ Adenosine + L-Homocysteine in the cytosol. Adenosylhomocysteinase (EC 3.3.1.1), encoded by ahcY [WP_090188540_1].
- S-Adenosyl-L-methionine + L-Homocysteine → S-Adenosyl-L-homocysteine + H+ + L-Methionine in the cytosol. Homocysteine S-methyltransferase (EC 2.1.1.10), encoded by WP_090188411.1.
- S-Adenosyl-L-methionine + Cytosine ⇌ S-Adenosyl-L-homocysteine + H+ + 5-Methylcytosine in the cytosol. Cytosine 5 methyltransferase (EC 2.1.1.37), no gene assigned.
- ATP + H2O + L-Methionine → S-Adenosyl-L-methionine + Phosphate + Diphosphate in the cytosol. Methionine adenosyltransferase (EC 2.5.1.6), encoded by WP_090187861.1.
- H2O + L-Methionine → 2-Oxobutanoate + Ammonium + Methanethiol in the cytosol. Methionine g lyase (EC 4.4.1.11), encoded by KBW81_RS08165 [WP_090191203_1].
- Hydrogen peroxide + L-Methionine → H2O + L-Methionine Sulfoxide in the cytosol. Methionine oxidation (spontaneous), spontaneous (no gene).
- L-Methionine Sulfoxide + Reduced thioredoxin → H2O + L-Methionine + Oxidized thioredoxin in the cytosol. L-methionine-S-oxide reductase (EC 1.8.4.14), encoded by (WP_090185642.1 and trxA [WP_090188569_1]) or (WP_090185642.1 and trxC [WP_090189809_1]).
- Hydrogen peroxide + L-Methionine → H2O + L-methionine-R-sulfoxide in the cytosol. Methionine oxidation 2 (spontaneous), spontaneous (no gene).
- L-methionine-R-sulfoxide + Reduced thioredoxin → H2O + L-Methionine + Oxidized thioredoxin in the cytosol. L-methionine-R-sulfoxide reductase (EC 1.8.4.14), encoded by WP_090187691.1 or (msrB [WP_090184366_1] and trxA [WP_090188569_1]) or (msrB [WP_090184366_1] and trxC [WP_090189809_1]) or (WP_090187691.1 and trxA [WP_090188569_1]) or (WP_090187691.1 and trxC [WP_090189809_1]).
- 5-Methyltetrahydrofolate + L-Homocysteine → H+ + L-Methionine + 5,6,7,8-Tetrahydrofolate in the cytosol. Methionine synthase (EC 2.1.1.13), encoded by KBW81_RS06555 [WP_090184667_1] or WP_090192137.1.
- Acetyl-CoA + L-Homoserine ⇌ Coenzyme A + O Acetyl L homoserine in the cytosol. Homoserine O trans acetylase (EC 2.3.1.31), encoded by WP_090185294.1 or WP_090187724.1 or KBW81_RS04530 [WP_090188210_1].
- Hydrogen sulfide + O Acetyl L homoserine → Acetate + H+ + L-Homocysteine in the cytosol. O acetylhomoserine  thiol  lyase (EC 2.5.1.49), encoded by KBW81_RS04530 [WP_090188210_1].
- L-Homoserine + Succinyl-CoA → Coenzyme A + O-Succinyl-L-homoserine in the cytosol. Homoserine O-succinyltransferase (EC 2.3.1.46), encoded by WP_090187724.1.
- Hydrogen sulfide + O-Succinyl-L-homoserine → H+ + L-Homocysteine + Succinate in the cytosol. O-succinylhomoserine lyase (H2S) (EC 2.5.1.48), encoded by KBW81_RS04530 [WP_090188210_1].